Ribosome 50S subunit in Casimicrobium huifangae SJ-1

Genome GCF_009746125.1 (Betaproteobacteria); 33 of 33 orthologous groups present.

- RplA, Ribosomal protein L1 (COG0081): FKL89_RS04620 (WP_156861658.1, 237 aa)
- RplB, Ribosomal protein L2 (COG0090): FKL89_RS04685 (WP_156861669.1, 278 aa)
- RplC, Ribosomal protein L3 (COG0087): FKL89_RS04670 (WP_156861666.1, 209 aa)
- RplD, Ribosomal protein L4 (COG0088): FKL89_RS04675 (WP_156861667.1, 206 aa)
- RplE, Ribosomal protein L5 (COG0094): FKL89_RS04730 (WP_156861678.1, 179 aa)
- RplF, Ribosomal protein L6P/L9E (COG0097): FKL89_RS04745 (WP_156861681.1, 177 aa)
- RplI, Ribosomal protein L9 (COG0359): FKL89_RS15390 (WP_156863635.1, 150 aa)
- RplJ, Ribosomal protein L10 (COG0244): FKL89_RS04625 (WP_156861659.1, 170 aa)
- RplK, Ribosomal protein L11 (COG0080): FKL89_RS04615 (WP_156861657.1, 144 aa)
- RplL, Ribosomal protein L7/L12 (COG0222): FKL89_RS04630 (WP_156861660.1, 125 aa)
- RplM, Ribosomal protein L13 (COG0102): FKL89_RS05445 (WP_156861803.1, 144 aa)
- RplN, Ribosomal protein L14 (COG0093): FKL89_RS04720 (WP_156861676.1, 122 aa)
- RplO, Ribosomal protein L15 (COG0200): FKL89_RS04765 (WP_156861685.1, 162 aa)
- RplP, Ribosomal protein L16/L10AE (COG0197): FKL89_RS04705 (WP_156861673.1, 137 aa)
- RplQ, Ribosomal protein L17 (COG0203): FKL89_RS04805 (WP_156861693.1, 134 aa)
- RplR, Ribosomal protein L18 (COG0256): FKL89_RS04750 (WP_156861682.1, 119 aa)
- RplS, Ribosomal protein L19 (COG0335): FKL89_RS16025 (WP_156863751.1, 134 aa)
- RplT, Ribosomal protein L20 (COG0292): FKL89_RS11045 (WP_156862804.1, 116 aa)
- RplU, Ribosomal protein L21 (COG0261): FKL89_RS13895 (WP_156864708.1, 118 aa)
- RplV, Ribosomal protein L22 (COG0091): FKL89_RS04695 (WP_156861671.1, 109 aa)
- RplW, Ribosomal protein L23 (COG0089): FKL89_RS04680 (WP_156861668.1, 98 aa)
- RplX, Ribosomal protein L24 (COG0198): FKL89_RS04725 (WP_156861677.1, 101 aa)
- RplY, Ribosomal protein L25 (general stress protein Ctc) (COG1825): FKL89_RS02565 (WP_156861158.1, 226 aa)
- RpmA, Ribosomal protein L27 (COG0211): FKL89_RS13890 (WP_156863377.1, 90 aa)
- RpmB, Ribosomal protein L28 (COG0227): FKL89_RS04360 (WP_156861613.1, 77 aa)
- RpmC, Ribosomal protein L29 (COG0255): FKL89_RS04710 (WP_156861674.1, 64 aa)
- RpmD, Ribosomal protein L30/L7E (COG1841): FKL89_RS04760 (WP_156861684.1, 60 aa)
- RpmE, Ribosomal protein L31 (COG0254): FKL89_RS09745 (WP_156862570.1, 84 aa)
- RpmF, Ribosomal protein L32 (COG0333): FKL89_RS08930 (WP_156862423.1, 60 aa)
- RpmG, Ribosomal protein L33 (COG0267): FKL89_RS04355 (WP_156861612.1, 51 aa)
- RpmH, Ribosomal protein L34 (COG0230): FKL89_RS19000 (WP_156864288.1, 44 aa)
- RpmI, Ribosomal protein L35 (COG0291): FKL89_RS11050 (WP_156862805.1, 65 aa)
- RpmJ, Ribosomal protein L36 (COG0257): FKL89_RS04780 (WP_156861688.1, 37 aa)
